Protein families (COGs) of one pathway or functional system:

- RplA (COG0081): Ribosomal protein L1. Category: Translation, ribosomal structure and biogenesis. Found in 2267 of 2296 genomes (most in Gammaproteobacteria 336, Alphaproteobacteria 296, Actinomycetota 251, Bacteroidota 190). PDB 3J65
- RplB (COG0090): Ribosomal protein L2. Category: Translation, ribosomal structure and biogenesis. Found in 2277 of 2296 genomes (most in Gammaproteobacteria 333, Alphaproteobacteria 295, Actinomycetota 251, Bacteroidota 192). PDB 1VS6_BC
- RplC (COG0087): Ribosomal protein L3. Category: Translation, ribosomal structure and biogenesis. Found in 2270 of 2296 genomes (most in Gammaproteobacteria 334, Alphaproteobacteria 288, Actinomycetota 250, Bacteroidota 191). PDB 1VS6_BD
- RplD (COG0088): Ribosomal protein L4. Category: Translation, ribosomal structure and biogenesis. Found in 2280 of 2296 genomes (most in Gammaproteobacteria 334, Alphaproteobacteria 297, Actinomycetota 248, Bacteroidota 191). PDB 1VS6_BE
- RplE (COG0094): Ribosomal protein L5. Category: Translation, ribosomal structure and biogenesis. Found in 2284 of 2296 genomes (most in Gammaproteobacteria 337, Alphaproteobacteria 298, Actinomycetota 250, Bacteroidota 191). PDB 1VS6_BF
- RplF (COG0097): Ribosomal protein L6P/L9E. Category: Translation, ribosomal structure and biogenesis. Found in 2283 of 2296 genomes (most in Gammaproteobacteria 335, Alphaproteobacteria 299, Actinomycetota 251, Bacteroidota 192). PDB 1VS6_BG
- RplI (COG0359): Ribosomal protein L9. Category: Translation, ribosomal structure and biogenesis. Found in 2060 of 2296 genomes (most in Gammaproteobacteria 332, Alphaproteobacteria 295, Actinomycetota 253, Bacteroidota 190). PMID:27112601. PDB 1VS6_BH
- RplJ (COG0244): Ribosomal protein L10. Category: Translation, ribosomal structure and biogenesis. Found in 2271 of 2296 genomes (most in Gammaproteobacteria 331, Alphaproteobacteria 298, Actinomycetota 249, Bacteroidota 192). PDB 5IT8
- RplK (COG0080): Ribosomal protein L11. Category: Translation, ribosomal structure and biogenesis. Found in 2279 of 2296 genomes (most in Gammaproteobacteria 335, Alphaproteobacteria 295, Actinomycetota 253, Bacteroidota 191). PDB 2E34
- RplL (COG0222): Ribosomal protein L7/L12. Category: Translation, ribosomal structure and biogenesis. Found in 2086 of 2296 genomes (most in Gammaproteobacteria 334, Alphaproteobacteria 297, Actinomycetota 250, Bacteroidota 191). PDB 1CTF
- RplM (COG0102): Ribosomal protein L13. Category: Translation, ribosomal structure and biogenesis. Found in 2271 of 2296 genomes (most in Gammaproteobacteria 332, Alphaproteobacteria 297, Actinomycetota 253, Bacteroidota 189). PDB 1VS6_BJ
- RplN (COG0093): Ribosomal protein L14. Category: Translation, ribosomal structure and biogenesis. Found in 2245 of 2296 genomes (most in Gammaproteobacteria 321, Alphaproteobacteria 282, Actinomycetota 251, Bacteroidota 188). PDB 4V4H
- RplO (COG0200): Ribosomal protein L15. Category: Translation, ribosomal structure and biogenesis. Found in 2263 of 2296 genomes (most in Gammaproteobacteria 336, Alphaproteobacteria 295, Actinomycetota 251, Bacteroidota 191). PDB 1VS6_BL
- RplP (COG0197): Ribosomal protein L16/L10AE. Category: Translation, ribosomal structure and biogenesis. Found in 2272 of 2296 genomes (most in Gammaproteobacteria 328, Alphaproteobacteria 297, Actinomycetota 251, Bacteroidota 192). PDB 1WKI
- RplQ (COG0203): Ribosomal protein L17. Category: Translation, ribosomal structure and biogenesis. Found in 2047 of 2296 genomes (most in Gammaproteobacteria 331, Alphaproteobacteria 299, Actinomycetota 244, Bacteroidota 178). PDB 1GD8
- RplR (COG0256): Ribosomal protein L18. Category: Translation, ribosomal structure and biogenesis. Found in 2278 of 2296 genomes (most in Gammaproteobacteria 333, Alphaproteobacteria 297, Actinomycetota 252, Bacteroidota 192). PDB 1VS6_BO
- RplS (COG0335): Ribosomal protein L19. Category: Translation, ribosomal structure and biogenesis. Found in 2066 of 2296 genomes (most in Gammaproteobacteria 331, Alphaproteobacteria 295, Actinomycetota 248, Bacteroidota 192). PMID:27941785. PDB 1VS6_BP
- RplT (COG0292): Ribosomal protein L20. Category: Translation, ribosomal structure and biogenesis. Found in 2080 of 2296 genomes (most in Gammaproteobacteria 327, Alphaproteobacteria 297, Actinomycetota 252, Bacteroidota 192). PMID:30270044. PDB 1VS6_BQ
- RplU (COG0261): Ribosomal protein L21. Category: Translation, ribosomal structure and biogenesis. Found in 2060 of 2296 genomes (most in Gammaproteobacteria 332, Alphaproteobacteria 278, Actinomycetota 253, Bacteroidota 188). PDB 1VS6_BR
- RplV (COG0091): Ribosomal protein L22. Category: Translation, ribosomal structure and biogenesis. Found in 2257 of 2296 genomes (most in Gammaproteobacteria 330, Alphaproteobacteria 299, Actinomycetota 242, Bacteroidota 192). PDB 1VS6_BS
- RplW (COG0089): Ribosomal protein L23. Category: Translation, ribosomal structure and biogenesis. Found in 2273 of 2296 genomes (most in Gammaproteobacteria 328, Alphaproteobacteria 299, Actinomycetota 252, Bacteroidota 190). PDB 1VS6_BT
- RplX (COG0198): Ribosomal protein L24. Category: Translation, ribosomal structure and biogenesis. Found in 2254 of 2296 genomes (most in Gammaproteobacteria 331, Alphaproteobacteria 298, Actinomycetota 248, Bacteroidota 189). PDB 1VS6_BU
- RplY (COG1825): Ribosomal protein L25 (general stress protein Ctc). Category: Translation, ribosomal structure and biogenesis. Found in 1869 of 2296 genomes (most in Gammaproteobacteria 335, Alphaproteobacteria 295, Actinomycetota 234, Bacteroidota 192). PDB 1B75
- RpmA (COG0211): Ribosomal protein L27. Category: Translation, ribosomal structure and biogenesis. Found in 2081 of 2296 genomes (most in Gammaproteobacteria 329, Alphaproteobacteria 295, Actinomycetota 253, Bacteroidota 190). PDB 1VS6_BW
- RpmB (COG0227): Ribosomal protein L28. Category: Translation, ribosomal structure and biogenesis. Found in 2052 of 2296 genomes (most in Gammaproteobacteria 328, Alphaproteobacteria 297, Actinomycetota 252, Bacteroidota 192). PDB 2JZ6
- RpmC (COG0255): Ribosomal protein L29. Category: Translation, ribosomal structure and biogenesis. Found in 2188 of 2296 genomes (most in Gammaproteobacteria 327, Alphaproteobacteria 288, Actinomycetota 251, Bacteroidota 168). PDB 1VS6_BX
- RpmD (COG1841): Ribosomal protein L30/L7E. Category: Translation, ribosomal structure and biogenesis. Found in 1949 of 2296 genomes (most in Gammaproteobacteria 315, Alphaproteobacteria 281, Actinomycetota 253, Bacteroidota 188). PDB 1VS6_BY
- RpmE (COG0254): Ribosomal protein L31. Category: Translation, ribosomal structure and biogenesis. Found in 2081 of 2296 genomes (most in Gammaproteobacteria 336, Alphaproteobacteria 297, Actinomycetota 253, Bacteroidota 191). PDB 1VS6_BZ
- RpmF (COG0333): Ribosomal protein L32. Category: Translation, ribosomal structure and biogenesis. Found in 1989 of 2296 genomes (most in Gammaproteobacteria 329, Alphaproteobacteria 296, Actinomycetota 211, Bacteroidota 188). PMID:17114934. PDB 1VS6_B0
- RpmG (COG0267): Ribosomal protein L33. Category: Translation, ribosomal structure and biogenesis. Found in 2001 of 2296 genomes (most in Gammaproteobacteria 314, Alphaproteobacteria 279, Actinomycetota 247, Bacteroidota 183). PDB 1VS6_B1
- RpmH (COG0230): Ribosomal protein L34. Category: Translation, ribosomal structure and biogenesis. Found in 1939 of 2296 genomes (most in Gammaproteobacteria 321, Alphaproteobacteria 280, Actinomycetota 242, Bacteroidota 183). PDB 6SPB
- RpmI (COG0291): Ribosomal protein L35. Category: Translation, ribosomal structure and biogenesis. Found in 2066 of 2296 genomes (most in Gammaproteobacteria 335, Alphaproteobacteria 296, Actinomycetota 252, Bacteroidota 192). PMID:28373563. PDB 1VS6_B3
- RpmJ (COG0257): Ribosomal protein L36. Category: Translation, ribosomal structure and biogenesis. Found in 2057 of 2296 genomes (most in Gammaproteobacteria 332, Alphaproteobacteria 288, Actinomycetota 252, Bacteroidota 191). PMID:21627333. PDB 1DFE

These groups make up the pathway or system: Ribosome 50S subunit.
